# RNA biosynthesis > organelle machinery

Organism: Phyllostachys edulis
Source: MapMan bin assignment (PLAZA 5.0)

RNA biosynthesis > organelle machinery > RNA polymerase activities (35):
PH02Gene46810, PH02Gene09459, PH02Gene22982, PH02Gene39744, PH02Gene27784, PH02Gene41318, PH02Gene12799, PH02Gene15888, PH02Gene29283, PH02Gene22481, PH02Gene10202, PH02Gene13345, PH02Gene06041, PH02Gene41122, PH02Gene33631, PH02Gene46830, PH02Gene38261, PH02Gene12845, PH02Gene43106, PH02Gene11240, PH02Gene19956, PH02Gene13346, PH02Gene41128, PH02Gene13348, PH02Gene41805,
PH02Gene33806, PH02Gene13347, PH02Gene09812, PH02Gene41478, PH02Gene01620, PH02Gene19364, PH02Gene06522, PH02Gene30368, PH02Gene36479, PH02Gene47572

RNA biosynthesis > organelle machinery > transcriptional regulation (76):
- PH02Gene11491
- PH02Gene36594
- PH02Gene21335
- PH02Gene46998
- PH02Gene48772
- PH02Gene00195
- PH02Gene48777
- PH02Gene50389
- PH02Gene13319
- PH02Gene10003
- PH02Gene07056
- PH02Gene38773
- PH02Gene45401
- PH02Gene24999
- PH02Gene08589
- PH02Gene17330
- PH02Gene01016
- PH02Gene16718
- PH02Gene17359
- PH02Gene29411
- PH02Gene16109
- PH02Gene36825
- PH02Gene45398
- PH02Gene48776
- PH02Gene25167
- PH02Gene50583
- PH02Gene13890
- PH02Gene10004
- PH02Gene01021
- PH02Gene01017
- PH02Gene08594
- PH02Gene35640
- PH02Gene25692
- PH02Gene47231
- PH02Gene06462
- PH02Gene49550
- PH02Gene36156
- PH02Gene26721
- PH02Gene03526
- PH02Gene15214
- PH02Gene47366
- PH02Gene06909
- PH02Gene46581
- PH02Gene45405
- PH02Gene40625
- PH02Gene48773
- PH02Gene45400
- PH02Gene08596
- PH02Gene33423
- PH02Gene08588
- PH02Gene07649
- PH02Gene06464
- PH02Gene06463
- PH02Gene51435
- PH02Gene08591
- PH02Gene15994
- PH02Gene14164
- PH02Gene41707
- PH02Gene07695
- PH02Gene33241
- PH02Gene08592
- PH02Gene01020
- PH02Gene06366
- PH02Gene37989
- PH02Gene06347
- PH02Gene01019
- PH02Gene27622
- PH02Gene08595
- PH02Gene14015
- PH02Gene37986
- PH02Gene49548
- PH02Gene49890
- PH02Gene50267
- PH02Gene13094
- PH02Gene37199
- PH02Gene45399

Identifier: 15.6
Parent bin: RNA biosynthesis
Child terms with annotated genes: RNA biosynthesis > organelle machinery > RNA polymerase activities (35); RNA biosynthesis > organelle machinery > transcriptional regulation (76)
